Fatty acid biosynthesis in Adhaeribacter rhizoryzae

Class: Lipid metabolism. Proteins placed by automatic annotation (unreviewed entries).

Member: beta-ketoacyl-[acyl-carrier-protein] synthase III (EC 2.3.1.180). Genes: fabH (F0145_05365, A0A5M6DKV2), fabH (F0145_06975, A0A5M6DMU3)
  malonyl-[ACP] + acetyl-CoA + H(+) = 3-oxobutanoyl-[ACP] + CO2 + CoA [RHEA:12080]
Member: 3-oxoacyl-[acyl-carrier-protein] reductase (EC 1.1.1.100). Genes: fabG (F0145_03525, A0A5M6DQX6)
  a (3R)-hydroxyacyl-[ACP] + NADP(+) = a 3-oxoacyl-[ACP] + NADPH + H(+) [RHEA:17397]
Member: beta-ketoacyl-[acyl-carrier-protein] synthase I (EC 2.3.1.41); beta-ketoacyl-[acyl-carrier-protein] synthase II (EC 2.3.1.179). Genes: fabF (F0145_10310, A0A5M6DGN8)
  a fatty acyl-[ACP] + malonyl-[ACP] + H(+) = a 3-oxoacyl-[ACP] + holo-[ACP] + CO2 [RHEA:22836]
  (9Z)-hexadecenoyl-[ACP] + malonyl-[ACP] + H(+) = 3-oxo-(11Z)-octadecenoyl-[ACP] + holo-[ACP] + CO2 [RHEA:55040]
Other members. Genes: acpP (F0145_10305, A0A5M6DH22), accB (F0145_05375, A0A5M6DPP1)
